# Lysine biosynthesis - Basilea psittacipulmonis
KEGG pathway bpsi00300
Organism: Basilea psittacipulmonis (Prokaryotes > Bacteria > Betaproteobacteria > Basilea)
Genes are placed on KEGG's reference pathway by orthology. The organism may not use every step.
Class: Metabolism > Amino acid metabolism

## Lysine biosynthesis, succinyl-DAP pathway, aspartate => lysine (module M00016, complete in this genome)
1. L-Aspartate => 4-Phospho-L-aspartate. ATP + L-Aspartate <=> ADP + 4-Phospho-L-aspartate (R00480, EC 2.7.2.4). Catalysed by aspartate kinase: IX83_05110.
2. 4-Phospho-L-aspartate => L-Aspartate 4-semialdehyde. L-Aspartate 4-semialdehyde + Orthophosphate + NADP+ <=> 4-Phospho-L-aspartate + NADPH + H+ (R02291, EC 1.2.1.11). Catalysed by aspartate-semialdehyde dehydrogenase: IX83_05770.
3. L-Aspartate 4-semialdehyde => (2S,4S)-4-Hydroxy-2,3,4,5-tetrahydrodipicolinate. L-Aspartate 4-semialdehyde + Pyruvate <=> (2S,4S)-4-Hydroxy-2,3,4,5-tetrahydrodipicolinate + H2O (R10147, EC 4.3.3.7). Catalysed by 4-hydroxy-tetrahydrodipicolinate synthase: IX83_06085.
4. (2S,4S)-4-Hydroxy-2,3,4,5-tetrahydrodipicolinate => 2,3,4,5-Tetrahydrodipicolinate. 2,3,4,5-Tetrahydrodipicolinate + NAD+ + H2O <=> (2S,4S)-4-Hydroxy-2,3,4,5-tetrahydrodipicolinate + NADH + H+ (R04198, EC 1.17.1.8). Catalysed by 4-hydroxy-tetrahydrodipicolinate reductase: IX83_06835. Alternatively: 2,3,4,5-Tetrahydrodipicolinate + NADP+ + H2O <=> (2S,4S)-4-Hydroxy-2,3,4,5-tetrahydrodipicolinate + NADPH + H+ (R04199, EC 1.17.1.8). Catalysed by 4-hydroxy-tetrahydrodipicolinate reductase: IX83_06835.
5. 2,3,4,5-Tetrahydrodipicolinate => N-Succinyl-2-L-amino-6-oxoheptanedioate. Succinyl-CoA + 2,3,4,5-Tetrahydrodipicolinate + H2O <=> CoA + N-Succinyl-2-L-amino-6-oxoheptanedioate (R04365, EC 2.3.1.117). Catalysed by 2,3,4,5-tetrahydropyridine-2,6-dicarboxylate N-succinyltransferase: dapD (IX83_06240).
6. N-Succinyl-2-L-amino-6-oxoheptanedioate <=> N-Succinyl-LL-2,6-diaminoheptanedioate. N-Succinyl-LL-2,6-diaminoheptanedioate + 2-Oxoglutarate <=> N-Succinyl-2-L-amino-6-oxoheptanedioate + L-Glutamate (R04475, EC 2.6.1.17). Catalysed by acetylornithine/N-succinyldiaminopimelate aminotransferase: argD (IX83_00595).
7. N-Succinyl-LL-2,6-diaminoheptanedioate => LL-2,6-Diaminoheptanedioate. N-Succinyl-LL-2,6-diaminoheptanedioate + H2O <=> Succinate + LL-2,6-Diaminoheptanedioate (R02734, EC 3.5.1.18). Catalysed by succinyl-diaminopimelate desuccinylase: IX83_06245.
8. LL-2,6-Diaminoheptanedioate <=> meso-2,6-Diaminoheptanedioate (R02735, EC 5.1.1.7). Catalysed by diaminopimelate epimerase: IX83_04825.
9. meso-2,6-Diaminoheptanedioate => L-Lysine. meso-2,6-Diaminoheptanedioate <=> L-Lysine + CO2 (R00451, EC 4.1.1.20). Catalysed by diaminopimelate decarboxylase: IX83_01105.

## Further reactions
  2-Oxoadipate <=> L-2-Aminoadipate. L-2-Aminoadipate + 2-Oxoglutarate <=> 2-Oxoadipate + L-Glutamate (R01939, EC 2.6.1.39). Catalysed by 2-aminoadipate transaminase: IX83_07900.
  meso-2,6-Diaminoheptanedioate => UDP-N-acetylmuramoyl-L-alanyl-gamma-D-glutamyl-meso-2,6-diaminopimelate. ATP + UDP-N-acetylmuramoyl-L-alanyl-D-glutamate + meso-2,6-Diaminoheptanedioate <=> ADP + Orthophosphate + UDP-N-acetylmuramoyl-L-alanyl-gamma-D-glutamyl-meso-2,6-diaminopimelate (R02788, EC 6.3.2.13). Catalysed by MurE/MurF fusion protein: IX83_02385.
  UDP-N-acetylmuramoyl-L-alanyl-gamma-D-glutamyl-meso-2,6-diaminopimelate => UDP-N-acetylmuramoyl-L-alanyl-D-glutamyl-6-carboxy-L-lysyl-D-alanyl-D-alanine. ATP + UDP-N-acetylmuramoyl-L-alanyl-gamma-D-glutamyl-meso-2,6-diaminopimelate + D-Alanyl-D-alanine <=> ADP + Orthophosphate + UDP-N-acetylmuramoyl-L-alanyl-D-glutamyl-6-carboxy-L-lysyl-D-alanyl-D-alanine (R04617, EC 6.3.2.10). Catalysed by MurE/MurF fusion protein: IX83_02385.
  L-Homoserine <=> L-Aspartate 4-semialdehyde. L-Homoserine + NAD+ <=> L-Aspartate 4-semialdehyde + NADH + H+ (R01773, EC 1.1.1.3). Catalysed by homoserine dehydrogenase: IX83_05230.
  L-Homoserine <=> L-Aspartate 4-semialdehyde. L-Homoserine + NADP+ <=> L-Aspartate 4-semialdehyde + NADPH + H+ (R01775, EC 1.1.1.3). Catalysed by homoserine dehydrogenase: IX83_05230.

## Modules complete in this genome
  Lysine biosynthesis, succinyl-DAP pathway, aspartate => lysine (M00016)
